Talaromyces marneffei

Carbohydrate-active enzymes of this genome, by CAZy family (locus or protein name [GenBank protein]).
Taxonomy ID: 37727
Lineage: cellular organisms; Eukaryota; Opisthokonta; Fungi; Dikarya; Ascomycota; saccharomyceta; Pezizomycotina; leotiomyceta; Eurotiomycetes; Eurotiomycetidae; Eurotiales; Trichocomaceae; Talaromyces; Talaromyces sect. Talaromyces
Glycoside Hydrolases (GH) in 228 proteins; GlycosylTransferases (GT) in 99 proteins; Polysaccharide Lyases (PL) in 6 proteins; Carbohydrate Esterases (CE) in 16 proteins; Auxiliary Activitys (AA) in 37 proteins; Carbohydrate-Binding Modules (CBM) in 62 proteins

GH1 (3): EYB26_009241 [QGA21530.1]; EYB26_006071 [QGA18386.1]; EYB26_007968 [QGA20266.1]
GH2 (5): EYB26_003231 [QGA15573.1]; EYB26_003786 [QGA16119.1]; EYB26_007603 (fragment) [QGA19908.1]; EYB26_000130 [QGA12486.1]; EYB26_002638 [QGA14982.1]
GH2+GH2 (1): EYB26_005037 (fragment) [QGA17366.1]
GH3 (12): EYB26_009962 [QGA22246.1]; EYB26_007578 [QGA19883.1]; EYB26_004290 [QGA16623.1]; EYB26_006672 [QGA18987.1]; EYB26_004721 [QGA17051.1]; EYB26_000183 [QGA12539.1]; EYB26_002210 [QGA14555.1]; EYB26_000903 [QGA13256.1]; EYB26_002426 (fragment) [QGA14770.1]; EYB26_002647 [QGA14991.1]; EYB26_000194 [QGA12550.1]; EYB26_002102 [QGA14448.1]
GH3+CBM1 (1): EYB26_007058 [QGA19369.1]
GH5 (6): EYB26_009753 [QGA22039.1]; EYB26_008144 [QGA20442.1]; EYB26_000943 [QGA13295.1]; EYB26_003003 [QGA15346.1]; EYB26_001479 [QGA13828.1]; EYB26_001955 [QGA14302.1]
GH7+CBM1 (2): EYB26_006800 [QGA19112.1]; EYB26_009377 [QGA21666.1]
GH10+CBM1 (1): EYB26_007553 [QGA19858.1]
GH11 (1): EYB26_009664 [QGA21950.1]
GH11+CBM1 (1): EYB26_008344 [QGA20638.1]
GH12 (3): EYB26_008786 [QGA21076.1]; EYB26_005360 (fragment) [QGA17685.1]; EYB26_002213 [QGA14558.1]
GH13 (6): EYB26_006863 [QGA19175.1]; EYB26_007864 [QGA20163.1]; EYB26_009017 [QGA21307.1]; EYB26_008804 [QGA21094.1]; EYB26_002106 (fragment) [QGA14452.1]; EYB26_002665 [QGA15009.1]
GH13+CBM20 (1): EYB26_002491 [QGA14835.1]
GH13+GH133 (1): EYB26_004946 [QGA17275.1]
GH13+GT5 (2): EYB26_003578 [QGA15917.1]; EYB26_002181 [QGA14526.1]
GH15 (1): EYB26_005898 [QGA18214.1]
GH15+CBM20 (2): EYB26_006864 [QGA19176.1]; EYB26_006875 [QGA19187.1]
GH16 (14): EYB26_004169 [QGA16502.1]; EYB26_004820 [QGA17150.1]; EYB26_005251 [QGA17580.1]; EYB26_007363 [QGA19674.1]; EYB26_007454 [QGA19760.1]; EYB26_005838 [QGA18157.1]; EYB26_003711 [QGA16044.1]; EYB26_006276 [QGA18591.1]; EYB26_008334 [QGA20628.1]; EYB26_006353 [QGA18668.1]; EYB26_002161 [QGA14506.1]; EYB26_002916 [QGA15259.1]; EYB26_000690 [QGA13045.1]; EYB26_002802 [QGA15146.1]
GH17 (4): EYB26_004048 [QGA16381.1]; EYB26_007838 [QGA20137.1]; EYB26_006575 [QGA18890.1]; EYB26_003938 [QGA16271.1]
GH18 (15): EYB26_009313 [QGA21602.1]; EYB26_006298 [QGA18613.1]; EYB26_007790 [QGA20090.1]; EYB26_004344 [QGA16676.1]; EYB26_007486 [QGA19792.1]; EYB26_008530 (fragment) [QGA20822.1]; EYB26_008989 (fragment) [QGA21279.1]; EYB26_004306 [QGA16639.1]; EYB26_008777 (fragment) [QGA21067.1]; EYB26_002118 [QGA14464.1]; EYB26_001972 (fragment) [QGA14319.1]; EYB26_000806 [QGA13159.1]; EYB26_002813 [QGA15157.1]; EYB26_000160 [QGA12516.1]; EYB26_002363 [QGA14707.1]
GH18+CBM1 (2): EYB26_007592 [QGA19897.1]; EYB26_008716 [QGA21006.1]
GH18+CBM19 (2): EYB26_009671 [QGA21957.1]; EYB26_007560 [QGA19865.1]
GH18+CBM50+CBM50+CBM50 (1): EYB26_003846 [QGA16179.1]
GH20 (2): EYB26_008525 (fragment) [QGA20817.1]; EYB26_009452 [QGA21741.1]
GH25 (1): EYB26_002498 [QGA14842.1]
GH27 (1): EYB26_004163 [QGA16496.1]
GH27+CBM35 (1): EYB26_006888 [QGA19200.1]
GH28 (6): EYB26_006799 [QGA19111.1]; EYB26_008602 [QGA20892.1]; EYB26_007255 [QGA19566.1]; EYB26_006887 [QGA19199.1]; EYB26_000864 [QGA13217.1]; EYB26_002424 (fragment) [QGA14768.1]
GH30 (5): EYB26_009190 [QGA21479.1]; EYB26_007285 [QGA19596.1]; EYB26_009074 [QGA21364.1]; EYB26_002434 [QGA14778.1]; EYB26_000543 [QGA12898.1]
GH31 (7): EYB26_009307 [QGA21596.1]; EYB26_005529 [QGA17853.1]; EYB26_004265 [QGA16598.1]; EYB26_006601 [QGA18916.1]; EYB26_006227 (fragment) [QGA18542.1]; EYB26_004972 [QGA17301.1]; EYB26_001073 [QGA13423.1]
GH31+CBM20+GH31 (1): EYB26_000046 [QGA12402.1]
GH32 (1): EYB26_006349 (fragment) [QGA18664.1]
GH35 (3): EYB26_007180 [QGA19491.1]; EYB26_007974 [QGA20272.1]; EYB26_006122 [QGA18437.1]
GH36 (1): EYB26_005020 [QGA17349.1]
GH37 (1): EYB26_004090 [QGA16423.1]
GH38 (1): EYB26_009869 [QGA22155.1]
GH39 (1): EYB26_007503 (fragment) [QGA19808.1]
GH43 (4): EYB26_005881 (fragment) [QGA18197.1]; EYB26_006479 [QGA18794.1]; EYB26_009724 [QGA22010.1]; EYB26_008868 [QGA21158.1]
GH43+CBM35 (1): EYB26_008497 [QGA20789.1]
GH43+CBM91 (2): EYB26_006567 [QGA18882.1]; EYB26_001780 [QGA14127.1]
GH45+CBM1 (2): EYB26_008421 [QGA20713.1]; EYB26_007566 [QGA19871.1]
GH47 (7): EYB26_006858 [QGA19170.1]; EYB26_006087 [QGA18402.1]; EYB26_008353 [QGA20647.1]; EYB26_004050 (fragment) [QGA16383.1]; EYB26_009574 [QGA21863.1]; EYB26_007163 [QGA19474.1]; EYB26_000505 [QGA12860.1]
GH49 (1): EYB26_009019 [QGA21309.1]
GH51 (1): EYB26_003155 [QGA15497.1]
GH53 (1): EYB26_009949 [QGA22233.1]
GH54+CBM42 (4): EYB26_005967 [QGA18283.1]; EYB26_006590 [QGA18905.1]; EYB26_001252 [QGA13602.1]; EYB26_002026 [QGA14373.1]
GH55 (6): EYB26_003838 [QGA16171.1]; EYB26_010057 [QGA22341.1]; EYB26_009493 [QGA21782.1]; EYB26_009194 [QGA21483.1]; EYB26_009397 [QGA21686.1]; EYB26_002705 [QGA15049.1]
GH62 (1): EYB26_000204 (fragment) [QGA12560.1]
GH63 (1): EYB26_000250 [QGA12606.1]
GH64 (3): EYB26_005744 (fragment) [QGA18066.1]; EYB26_000176 [QGA12532.1]; EYB26_002790 [QGA15134.1]
GH65+CBMnc (1): EYB26_009171 [QGA21460.1]
GH67 (2): EYB26_005377 [QGA17702.1]; EYB26_006565 [QGA18880.1]
GH71 (6): EYB26_007305 [QGA19616.1]; EYB26_005989 [QGA18305.1]; EYB26_008987 [QGA21277.1]; EYB26_006229 [QGA18544.1]; EYB26_004397 [QGA16729.1]; EYB26_006702 [QGA19017.1]
GH71+CBM24+CBM24 (1): EYB26_003414 [QGA15754.1]
GH72 (3): EYB26_008365 [QGA20659.1]; EYB26_000405 [QGA12760.1]; EYB26_000652 [QGA13007.1]
GH72+CBM43 (1): EYB26_004403 [QGA16735.1]
GH74+CBM1 (1): EYB26_005102 [QGA17431.1]
GH75 (1): EYB26_006013 [QGA18329.1]
GH76 (6): EYB26_006686 [QGA19001.1]; EYB26_009254 [QGA21543.1]; EYB26_008581 [QGA20871.1]; EYB26_005205 (fragment) [QGA17534.1]; EYB26_008591 [QGA20881.1]; EYB26_002419 [QGA14763.1]
GH78 (2): EYB26_003603 [QGA15941.1]; EYB26_000863 [QGA13216.1]
GH79 (1): EYB26_002651 (fragment) [QGA14995.1]
GH81 (1): EYB26_008220 [QGA20515.1]
GH89 (2): EYB26_007191 [QGA19502.1]; EYB26_007753 [QGA20053.1]
GH92 (5): EYB26_009388 (fragment) [QGA21677.1]; EYB26_005024 [QGA17353.1]; EYB26_005499 [QGA17823.1]; EYB26_001655 [QGA14003.1]; EYB26_002597 [QGA14941.1]
GH93 (2): EYB26_006612 [QGA18927.1]; EYB26_009495 [QGA21784.1]
GH95 (1): EYB26_007969 [QGA20267.1]
GH105 (2): EYB26_004201 [QGA16534.1]; EYB26_000728 [QGA13083.1]
GH114 (1): EYB26_008755 [QGA21045.1]
GH125 (1): EYB26_002307 [QGA14651.1]
GH127 (2): EYB26_005392 (fragment) [QGA17717.1]; EYB26_005391 (fragment) [QGA17716.1]
GH128 (6): EYB26_004847 [QGA17177.1]; EYB26_005942 [QGA18258.1]; EYB26_009319 [QGA21608.1]; EYB26_009691 [QGA21977.1]; EYB26_003710 [QGA16043.1]; EYB26_002090 [QGA14436.1]
GH132 (2): EYB26_006147 [QGA18462.1]; EYB26_007431 [QGA19737.1]
GH139 (1): EYB26_005093 [QGA17422.1]
GH152 (1): EYB26_006002 [QGA18318.1]
GH154 (1): EYB26_009253 [QGA21542.1]
GH171 (1): EYB26_006018 [QGA18334.1]
GHnc (6): EYB26_009193 [QGA21482.1]; EYB26_007300 [QGA19611.1]; EYB26_009492 [QGA21781.1]; EYB26_003790 [QGA16123.1]; EYB26_008092 [QGA20390.1]; EYB26_001260 [QGA13610.1]
GHnc+CBM50 (1): EYB26_008246 [QGA20541.1]
GT1 (6): EYB26_003266 [QGA15606.1]; EYB26_004107 [QGA16440.1]; EYB26_007776 (fragment) [QGA20076.1]; EYB26_002800 [QGA15144.1]; EYB26_001124 [QGA13474.1]; EYB26_002835 [QGA15179.1]
GT2 (21): chitin synthase (CHS1) (fragment) [AAB03607.1]; chitin synthase (CHS2) (fragment) [AAB03608.1]; chitin synthase (CHS4) (fragment) [AAB03610.1]; EYB26_006682 [QGA18997.1]; EYB26_009940 [QGA22224.1]; EYB26_009402 (fragment) [QGA21691.1]; EYB26_007049 [QGA19360.1]; EYB26_004600 [QGA16930.1]; EYB26_004410 [QGA16742.1]; EYB26_009593 [QGA21882.1]; EYB26_005005 [QGA17334.1]; EYB26_008787 [QGA21077.1]; EYB26_006559 [QGA18874.1]; EYB26_008598 [QGA20888.1]; EYB26_001943 [QGA14290.1]; EYB26_000508 [QGA12863.1]; EYB26_002001 [QGA14348.1]; EYB26_001746 [QGA14093.1]; EYB26_002989 [QGA15332.1]; EYB26_001748 [QGA14095.1]; EYB26_002002 [QGA14349.1]
GT3 (1): EYB26_004149 [QGA16482.1]
GT4 (5): EYB26_006222 [QGA18537.1]; EYB26_004494 [QGA16824.1]; EYB26_002069 [QGA14416.1]; EYB26_001115 [QGA13465.1]; EYB26_000551 [QGA12906.1]
GT8 (3): EYB26_007572 [QGA19877.1]; EYB26_000935 [QGA13287.1]; EYB26_000544 [QGA12899.1]
GT15 (5): EYB26_004839 [QGA17169.1]; EYB26_004133 [QGA16466.1]; EYB26_007961 [QGA20259.1]; EYB26_005978 [QGA18294.1]; EYB26_001605 [QGA13953.1]
GT20 (6): EYB26_007942 [QGA20240.1]; EYB26_009228 [QGA21517.1]; EYB26_003951 [QGA16284.1]; EYB26_009090 [QGA21380.1]; EYB26_005581 [QGA17905.1]; EYB26_007943 [QGA20241.1]
GT21 (1): EYB26_004357 [QGA16689.1]
GT22 (4): EYB26_005179 [QGA17508.1]; EYB26_008059 [QGA20357.1]; EYB26_004549 [QGA16879.1]; EYB26_002859 [QGA15203.1]
GT24 (1): EYB26_003243 [QGA15584.1]
GT31 (2): EYB26_006866 (fragment) [QGA19178.1]; EYB26_000324 [QGA12680.1]
GT32 (7): EYB26_009712 [QGA21998.1]; EYB26_004026 [QGA16359.1]; EYB26_003714 [QGA16047.1]; EYB26_008686 [QGA20976.1]; EYB26_005890 [QGA18206.1]; EYB26_000253 [QGA12609.1]; EYB26_000008 [QGA12364.1]
GT33 (1): EYB26_000060 [QGA12416.1]
GT34 (2): EYB26_005274 [QGA17602.1]; EYB26_006453 [QGA18768.1]
GT35 (1): EYB26_002953 [QGA15296.1]
GT39 (3): EYB26_008956 [QGA21246.1]; EYB26_006977 [QGA19288.1]; EYB26_007715 [QGA20015.1]
GT41 (1): EYB26_008354 [QGA20648.1]
GT48 (1): EYB26_004046 [QGA16379.1]
GT50 (1): EYB26_000124 [QGA12480.1]
GT57 (2): EYB26_004825 [QGA17155.1]; EYB26_002300 [QGA14644.1]
GT58 (1): EYB26_001574 [QGA13922.1]
GT59 (1): EYB26_003557 [QGA15896.1]
GT62 (3): EYB26_004472 [QGA16802.1]; EYB26_001257 [QGA13607.1]; EYB26_000622 [QGA12977.1]
GT66 (1): EYB26_007709 [QGA20009.1]
GT69 (1): EYB26_000644 [QGA12999.1]
GT71 (1): EYB26_002082 [QGA14429.1]
GT76 (1): EYB26_005339 [QGA17664.1]
GT90 (1): EYB26_000937 [QGA13289.1]
GT139 (1): EYB26_006174 [QGA18489.1]
GTnc (12): EYB26_009743 [QGA22029.1]; EYB26_008599 [QGA20889.1]; EYB26_008805 [QGA21095.1]; EYB26_007348 [QGA19659.1]; EYB26_003709 [QGA16042.1]; EYB26_007460 [QGA19766.1]; EYB26_006352 [QGA18667.1]; EYB26_007064 [QGA19375.1]; EYB26_002035 [QGA14382.1]; EYB26_000348 [QGA12704.1]; EYB26_002043 [QGA14390.1]; EYB26_000718 [QGA13073.1]
PL1 (3): EYB26_006446 [QGA18761.1]; EYB26_008576 (fragment) [QGA20866.1]; EYB26_009773 [QGA22059.1]
PL7 (1): EYB26_006370 [QGA18685.1]
PL20 (1): EYB26_006876 [QGA19188.1]
PL35 (1): EYB26_007048 [QGA19359.1]
CE1+CBM1 (1): EYB26_005094 [QGA17423.1]
CE4 (3): EYB26_006890 [QGA19202.1]; EYB26_000717 [QGA13072.1]; EYB26_003066 [QGA15408.1]
CE5 (2): EYB26_004439 [QGA16769.1]; EYB26_000013 [QGA12369.1]
CE5+CBM1 (1): EYB26_008343 [QGA20637.1]
CE8 (2): EYB26_004830 [QGA17160.1]; EYB26_001702 (fragment) [QGA14049.1]
CE8+GH28 (1): EYB26_008614 [QGA20904.1]
CE9 (1): EYB26_004725 [QGA17055.1]
CE12 (1): EYB26_009060 [QGA21350.1]
CE16 (2): EYB26_007240 [QGA19551.1]; EYB26_001975 [QGA14322.1]
AA1 (11): EYB26_008586 [QGA20876.1]; EYB26_004245 [QGA16578.1]; EYB26_008149 [QGA20447.1]; EYB26_005911 [QGA18227.1]; EYB26_007945 [QGA20243.1]; EYB26_010020 [QGA22304.1]; EYB26_004598 [QGA16928.1]; EYB26_004250 [QGA16583.1]; EYB26_006521 (fragment) [QGA18836.1]; EYB26_001766 [QGA14113.1]; EYB26_002455 [QGA14799.1]
AA2 (2): EYB26_008045 [QGA20343.1]; EYB26_002452 [QGA14796.1]
AA3 (10): EYB26_005447 [QGA17771.1]; EYB26_003780 [QGA16113.1]; EYB26_008351 (fragment) [QGA20645.1]; EYB26_004724 [QGA17054.1]; EYB26_006397 [QGA18712.1]; EYB26_004770 [QGA17100.1]; EYB26_007499 [QGA19805.1]; EYB26_006519 [QGA18834.1]; EYB26_004329 [QGA16662.1]; EYB26_000108 [QGA12464.1]
AA4 (4): EYB26_004956 [QGA17285.1]; EYB26_008208 [QGA20504.1]; EYB26_000788 [QGA13141.1]; EYB26_002708 [QGA15052.1]
AA5 (4): EYB26_007047 [QGA19358.1]; EYB26_008828 [QGA21118.1]; EYB26_006351 [QGA18666.1]; EYB26_005021 [QGA17350.1]
AA6 (3): EYB26_003319 [QGA15659.1]; EYB26_006989 [QGA19300.1]; EYB26_008532 [QGA20824.1]
AA9 (1): EYB26_005496 [QGA17820.1]
AA11 (2): EYB26_009497 [QGA21786.1]; EYB26_004223 [QGA16556.1]
CBM1 (1): EYB26_009469 [QGA21758.1]
CBM1+CE2 (1): EYB26_004970 [QGA17299.1]
CBM1+GH5 (2): EYB26_009725 [QGA22011.1]; EYB26_006359 [QGA18674.1]
CBM1+GH6 (1): EYB26_008578 [QGA20868.1]
CBM1+GH62 (1): EYB26_005830 [QGA18149.1]
CBM18+CE4 (1): EYB26_002059 [QGA14406.1]
CBM18+GH16 (1): EYB26_008105 [QGA20403.1]
CBM18+GH18 (3): EYB26_005705 (fragment) [QGA18027.1]; EYB26_009903 [QGA22188.1]; EYB26_008834 [QGA21124.1]
CBM21 (1): EYB26_007417 [QGA19725.1]
CBM24+CBM24 (1): EYB26_006648 [QGA18963.1]
CBM48 (2): EYB26_009685 [QGA21971.1]; EYB26_001052 [QGA13403.1]
CBM48+GH13 (1): EYB26_005484 [QGA17808.1]
CBM50+CBM50 (1): EYB26_002119 [QGA14465.1]
CBM50+CBM50+CBM18+GH18 (3): EYB26_006111 [QGA18426.1]; EYB26_002326 [QGA14670.1]; EYB26_000733 [QGA13088.1]
CBM50+CBM50+CBM50 (2): EYB26_008778 [QGA21068.1]; EYB26_002841 [QGA15185.1]
CBM50+CBM50+CBM50+CBM18+CBM18 (1): EYB26_009902 [QGA22187.1]
CBM50+CBM50+CBM50+CBM50 (1): EYB26_004398 [QGA16730.1]
CBM50+CBM50+CBM66+CBM66 (1): EYB26_003739 (fragment) [QGA16072.1]
CBM66+CBM66 (1): EYB26_000734 [QGA13089.1]